Protein pupylation in Corynebacterium glyciniphilum AJ 3170

Class: Protein modification. Proteins placed by automatic annotation (unreviewed entries).

Other members. Genes: pafA (CGLY_08740, X5DM44)
